MapMan bin: Protein homeostasis > ubiquitin-proteasome system > ubiquitin-fold protein conjugation > Cullin-based ubiquitylation complexes > CUL4-DDB1 E3 ubiquitin ligase complexes
Species: Punica granatum
Database: MapMan bin assignment (PLAZA 5.0)
Identifier: 19.2.2.8.3
Parent bin: Protein homeostasis > ubiquitin-proteasome system > ubiquitin-fold protein conjugation > Cullin-based ubiquitylation complexes
Child terms with annotated genes: Protein homeostasis > ubiquitin-proteasome system > ubiquitin-fold protein conjugation > Cullin-based ubiquitylation complexes > CUL4-DDB1 E3 ubiquitin ligase complexes > scaffold component CUL4 (1); Protein homeostasis > ubiquitin-proteasome system > ubiquitin-fold protein conjugation > Cullin-based ubiquitylation complexes > CUL4-DDB1 E3 ubiquitin ligase complexes > core adapter component DDB1 (1); Protein homeostasis > ubiquitin-proteasome system > ubiquitin-fold protein conjugation > Cullin-based ubiquitylation complexes > CUL4-DDB1 E3 ubiquitin ligase complexes > COP10-DET1 module (2); Protein homeostasis > ubiquitin-proteasome system > ubiquitin-fold protein conjugation > Cullin-based ubiquitylation complexes > CUL4-DDB1 E3 ubiquitin ligase complexes > substrate adaptor activities (9)

Protein homeostasis > ubiquitin-proteasome system > ubiquitin-fold protein conjugation > Cullin-based ubiquitylation complexes > CUL4-DDB1 E3 ubiquitin ligase complexes > scaffold component CUL4 (1):
PGR042G1498

Protein homeostasis > ubiquitin-proteasome system > ubiquitin-fold protein conjugation > Cullin-based ubiquitylation complexes > CUL4-DDB1 E3 ubiquitin ligase complexes > core adapter component DDB1 (1):
PGR031G0855

Protein homeostasis > ubiquitin-proteasome system > ubiquitin-fold protein conjugation > Cullin-based ubiquitylation complexes > CUL4-DDB1 E3 ubiquitin ligase complexes > COP10-DET1 module (2):
- PGR102G0782
- PGR042G0734

Protein homeostasis > ubiquitin-proteasome system > ubiquitin-fold protein conjugation > Cullin-based ubiquitylation complexes > CUL4-DDB1 E3 ubiquitin ligase complexes > substrate adaptor activities (9):
- PGR083G0059
- PGR042G3759
- PGR044G1356
- PGR142G3017
- PGR142G4377
- PGR031G1852
- PGR042G3186
- PGR031G2212
- PGR102G2556
